Organism: Candidatus Sodalis pierantonii str. SOPE. Proteins placed by automatic annotation (unreviewed entries).

Member: UDP-N-acetylglucosamine--undecaprenyl-phosphate N-acetylglucosaminephosphotransferase (EC 2.7.8.33). Genes: rfe (SOPEG_0383, W0HH75)
  di-trans,octa-cis-undecaprenyl phosphate + UDP-N-acetyl-alpha-D-glucosamine = N-acetyl-alpha-D-glucosaminyl-di-trans,octa-cis-undecaprenyl diphosphate + UMP [RHEA:28090]

Pathway: LPS O-antigen biosynthesis (bacterial outer membrane biogenesis) in Candidatus Sodalis pierantonii str. SOPE.
